A KEGG organism pathway
Organism: Mesorhizobium sp. WSM1497 (Prokaryotes > Bacteria > Alphaproteobacteria > Mesorhizobium)
Projected from a reference pathway through KEGG orthologs, so not all of it need apply to this organism.

Genes
- A9K65_004465: DNA polymerase III subunit epsilon [K02342; EC 2.7.7.7]
- A9K65_023145: DNA polymerase III subunit alpha [K02337; EC 2.7.7.7]
- A9K65_000295: DNA polymerase III subunit gamma/tau [K02343; EC 2.7.7.7]
- A9K65_020350: DNA polymerase III subunit delta' [K02341; EC 2.7.7.7]
- A9K65_004550: DNA polymerase III subunit delta [K02340; EC 2.7.7.7]
- A9K65_026060: DNA polymerase III subunit chi [K02339; EC 2.7.7.7]
- A9K65_000010: DNA polymerase III subunit beta [K02338; EC 2.7.7.7]
- A9K65_026175: DEAD/DEAH box helicase [K02314; EC 5.6.2.3]
- A9K65_012140: DNA primase [K02316; EC 2.7.7.101]
- A9K65_022590: single-stranded DNA-binding protein [K03111]
- A9K65_027560: ribonuclease HI [K03469; EC 3.1.26.4]
- A9K65_027920: ribonuclease HII [K03470; EC 3.1.26.4]
- A9K65_008930: DNA polymerase I [K02335; EC 2.7.7.7]
- A9K65_017125: DNA ligase (NAD(+)) LigA [K01972; EC 6.5.1.2]

Name of this pathway: DNA replication - Mesorhizobium sp. WSM1497
KEGG pathway mesw03030
Class: Genetic Information Processing > Replication and repair
